# Phenylalanine, tyrosine and tryptophan biosynthesis - Brenneria izadpanahii
KEGG pathway biz00400
Organism: Brenneria izadpanahii (Prokaryotes > Bacteria > Enterobacteria > Brenneria)
Genes are placed on KEGG's reference pathway by orthology. The organism may not use every step.
Class: Metabolism > Amino acid metabolism

## Tryptophan biosynthesis, chorismate => tryptophan (module M00023, complete in this genome)
(1) Chorismate => Anthranilate. Chorismate + Ammonia <=> Anthranilate + Pyruvate + H2O (R00985, EC 4.1.3.27). Catalysed by anthranilate synthase component I: HC231_10805; anthranilate synthase component II: HC231_10800. Alternatively: Chorismate + L-Glutamine <=> Anthranilate + Pyruvate + L-Glutamate (R00986, EC 4.1.3.27). Catalysed by anthranilate synthase component I: HC231_10805; anthranilate synthase component II: HC231_10800.
(2) Anthranilate <=> N-(5-Phospho-D-ribosyl)anthranilate. N-(5-Phospho-D-ribosyl)anthranilate + Diphosphate <=> Anthranilate + 5-Phospho-alpha-D-ribose 1-diphosphate (R01073, EC 2.4.2.18). Catalysed by anthranilate phosphoribosyltransferase: trpD (HC231_10795).
(3) N-(5-Phospho-D-ribosyl)anthranilate <=> 1-(2-Carboxyphenylamino)-1-deoxy-D-ribulose 5-phosphate (R03509, EC 5.3.1.24). Catalysed by indole-3-glycerol phosphate synthase / phosphoribosylanthranilate isomerase: trpCF (HC231_10790).
(4) 1-(2-Carboxyphenylamino)-1-deoxy-D-ribulose 5-phosphate <=> Indoleglycerol phosphate. 1-(2-Carboxyphenylamino)-1-deoxy-D-ribulose 5-phosphate <=> Indoleglycerol phosphate + CO2 + H2O (R03508, EC 4.1.1.48). Catalysed by indole-3-glycerol phosphate synthase / phosphoribosylanthranilate isomerase: trpCF.
(5) Indoleglycerol phosphate <=> L-Tryptophan. L-Serine + Indoleglycerol phosphate <=> L-Tryptophan + D-Glyceraldehyde 3-phosphate + H2O (R02722, EC 4.2.1.20). Catalysed by tryptophan synthase alpha chain: trpA (HC231_10780); tryptophan synthase beta chain: trpB (HC231_10785).

## Phenylalanine biosynthesis, chorismate => phenylpyruvate => phenylalanine (module M00024, complete in this genome)
(1) Chorismate <=> Prephenate (R01715, EC 5.4.99.5). Catalysed by chorismate mutase / prephenate dehydratase: pheA (HC231_05290); chorismate mutase / prephenate dehydrogenase: tyrA (HC231_05285).
(2) Prephenate => Phenylpyruvate. Prephenate <=> Phenylpyruvate + H2O + CO2 (R01373, EC 4.2.1.51, 4.2.1.91). Catalysed by cyclohexadienyl dehydratase: HC231_03945; chorismate mutase / prephenate dehydratase: pheA.
(3) Phenylpyruvate <=> L-Phenylalanine. L-Phenylalanine + 2-Oxoglutarate <=> Phenylpyruvate + L-Glutamate (R00694, EC 2.6.1.1, 2.6.1.57, 2.6.1.9). Catalysed by aspartate aminotransferase: HC231_19035, HC231_13910; aspartate aminotransferase: HC231_09440; histidinol-phosphate aminotransferase: hisC (HC231_09295), HC231_14925; aromatic-amino-acid transaminase: HC231_03925.

## Tyrosine biosynthesis, chorismate => HPP => tyrosine (module M00025, complete in this genome)
(1) Chorismate <=> Prephenate. Reaction R01715 (pheA, tyrA), as in step 1 of module M00024.
(2) Prephenate <=> 3-(4-Hydroxyphenyl)pyruvate. Prephenate + NAD+ <=> 3-(4-Hydroxyphenyl)pyruvate + CO2 + NADH + H+ (R01728, EC 1.3.1.12). Catalysed by chorismate mutase / prephenate dehydrogenase: tyrA.
(3) 3-(4-Hydroxyphenyl)pyruvate <=> L-Tyrosine. L-Tyrosine + 2-Oxoglutarate <=> 3-(4-Hydroxyphenyl)pyruvate + L-Glutamate (R00734, EC 2.6.1.1, 2.6.1.57, 2.6.1.9). Catalysed by aspartate aminotransferase: HC231_19035, HC231_13910; aspartate aminotransferase: HC231_09440; histidinol-phosphate aminotransferase: hisC, HC231_14925; aromatic-amino-acid transaminase: HC231_03925.

## Shikimate pathway, phosphoenolpyruvate + erythrose-4P => chorismate (module M00022, partly present)
(1) Phosphoenolpyruvate + D-Erythrose 4-phosphate => 2-Dehydro-3-deoxy-D-arabino-heptonate 7-phosphate. Phosphoenolpyruvate + D-Erythrose 4-phosphate + H2O <=> 2-Dehydro-3-deoxy-D-arabino-heptonate 7-phosphate + Orthophosphate (R01826, EC 2.5.1.54). Catalysed by 3-deoxy-7-phosphoheptulonate synthase: aroG (HC231_16410), HC231_05280, HC231_13265.
(2) 2-Dehydro-3-deoxy-D-arabino-heptonate 7-phosphate => 3-Dehydroquinate. 2-Dehydro-3-deoxy-D-arabino-heptonate 7-phosphate <=> 3-Dehydroquinate + Orthophosphate (R03083, EC 4.2.3.4). Catalysed by 3-dehydroquinate synthase: aroB (HC231_01980).
(3) 3-Dehydroquinate <=> 3-Dehydroshikimate. 3-Dehydroquinate <=> 3-Dehydroshikimate + H2O (R03084, EC 4.2.1.10). Catalysed by 3-dehydroquinate dehydratase I: aroD (HC231_04875); 3-dehydroquinate dehydratase II: aroQ (HC231_22075).
(4) 3-Dehydroshikimate <=> Shikimate. Shikimate + NADP+ <=> 3-Dehydroshikimate + NADPH + H+ (R02413, EC 1.1.1.25, 1.1.1.282). Catalysed by shikimate dehydrogenase: aroE (HC231_02405); quinate/shikimate dehydrogenase: ydiB (HC231_04870).
(5) Shikimate => Shikimate 3-phosphate. ATP + Shikimate <=> ADP + Shikimate 3-phosphate (R02412, EC 2.7.1.71). Catalysed by shikimate kinase: aroL (HC231_17670), aroK (HC231_01975).
(6) Shikimate 3-phosphate <=> 5-O-(1-Carboxyvinyl)-3-phosphoshikimate. Reaction R03460. No gene is listed for this step.
(7) 5-O-(1-Carboxyvinyl)-3-phosphoshikimate => Chorismate. 5-O-(1-Carboxyvinyl)-3-phosphoshikimate <=> Chorismate + Orthophosphate (R01714, EC 4.2.3.5). Catalysed by chorismate synthase: aroC (HC231_07015).

## Further reactions
* Prephenate => L-Arogenate. Oxaloacetate + L-Arogenate <=> L-Aspartate + Prephenate (R01731, EC 2.6.1.57). Catalysed by aromatic-amino-acid transaminase: HC231_03925.
* L-Arogenate => L-Phenylalanine. L-Arogenate <=> L-Phenylalanine + H2O + CO2 (R00691, EC 4.2.1.51, 4.2.1.91). Catalysed by cyclohexadienyl dehydratase: HC231_03945; chorismate mutase / prephenate dehydratase: pheA.
* Shikimate <=> 3-Dehydroshikimate. Shikimate + NAD+ <=> 3-Dehydroshikimate + NADH + H+ (R06847, EC 1.1.1.282). Catalysed by quinate/shikimate dehydrogenase: ydiB.
* Indoleglycerol phosphate <=> Indole. Indoleglycerol phosphate <=> Indole + D-Glyceraldehyde 3-phosphate (R02340, EC 4.2.1.20). Catalysed by tryptophan synthase alpha chain: trpA; tryptophan synthase beta chain: trpB.
* Indole => L-Tryptophan. L-Serine + Indole <=> L-Tryptophan + H2O (R00674, EC 4.2.1.20). Catalysed by tryptophan synthase alpha chain: trpA; tryptophan synthase beta chain: trpB.
* Quinate <=> 3-Dehydroquinate. Quinate + NAD+ <=> 3-Dehydroquinate + NADH + H+ (R01872, EC 1.1.1.282). Catalysed by quinate/shikimate dehydrogenase: ydiB.
* Quinate <=> 3-Dehydroquinate. Quinate + NADP+ <=> 3-Dehydroquinate + NADPH + H+ (R06846, EC 1.1.1.282). Catalysed by quinate/shikimate dehydrogenase: ydiB.

## Modules complete in this genome
* Tryptophan biosynthesis, chorismate => tryptophan (M00023)
* Phenylalanine biosynthesis, chorismate => phenylpyruvate => phenylalanine (M00024)
* Tyrosine biosynthesis, chorismate => HPP => tyrosine (M00025)
